L-histidine biosynthesis in Marinobacter similis

Class: Amino-acid biosynthesis. Proteins placed by automatic annotation (unreviewed entries).

Sub-pathway: L-histidine from 5-phospho-alpha-D-ribose 1-diphosphate
Step 1 of 9: ATP phosphoribosyltransferase (EC 2.4.2.17). Genes: hisG (AU14_12390, W5YRJ9)
  1-(5-phospho-beta-D-ribosyl)-ATP + diphosphate = 5-phospho-alpha-D-ribose 1-diphosphate + ATP [RHEA:18473]
Step 2 of 9: phosphoribosyl-ATP diphosphatase (EC 3.6.1.31). Genes: hisE (AU14_18740, W5YLW1)
  1-(5-phospho-beta-D-ribosyl)-ATP + H2O = 1-(5-phospho-beta-D-ribosyl)-5'-AMP + diphosphate + H(+) [RHEA:22828]
Step 3 of 9: phosphoribosyl-AMP cyclohydrolase (EC 3.5.4.19); phosphoribosyl-ATP diphosphatase (EC 3.6.1.31). Genes: hisI (AU14_18745, W5YLF1)
  1-(5-phospho-beta-D-ribosyl)-5'-AMP + H2O = 1-(5-phospho-beta-D-ribosyl)-5-[(5-phospho-beta-D-ribosylamino)methylideneamino]imidazole-4-carboxamide [RHEA:20049]
  1-(5-phospho-beta-D-ribosyl)-ATP + H2O = 1-(5-phospho-beta-D-ribosyl)-5'-AMP + diphosphate + H(+) [RHEA:22828]
Step 5 of 9: imidazole glycerol-phosphate synthase (EC 4.3.2.10). Genes: hisF (AU14_04565, W5YGZ2)
  5-[(5-phospho-1-deoxy-D-ribulos-1-ylimino)methylamino]-1-(5-phospho-beta-D-ribosyl)imidazole-4-carboxamide + L-glutamine = D-erythro-1-(imidazol-4-yl)glycerol 3-phosphate + 5-amino-1-(5-phospho-beta-D-ribosyl)imidazole-4-carboxamide + L-glutamate + H(+) [RHEA:24793]
Step 5 of 9: imidazole glycerol-phosphate synthase (EC 4.3.2.10); glutaminase (EC 3.5.1.2). Genes: hisH (AU14_04555, W5YNU7)
  5-[(5-phospho-1-deoxy-D-ribulos-1-ylimino)methylamino]-1-(5-phospho-beta-D-ribosyl)imidazole-4-carboxamide + L-glutamine = D-erythro-1-(imidazol-4-yl)glycerol 3-phosphate + 5-amino-1-(5-phospho-beta-D-ribosyl)imidazole-4-carboxamide + L-glutamate + H(+) [RHEA:24793]
  L-glutamine + H2O = L-glutamate + NH4(+) [RHEA:15889]
Step 7 of 9: histidinol-phosphate transaminase (EC 2.6.1.9). Genes: hisC (AU14_12400, W5YJ54)
  L-histidinol phosphate + 2-oxoglutarate = 3-(imidazol-4-yl)-2-oxopropyl phosphate + L-glutamate [RHEA:23744]
Step 9 of 9: histidinol dehydrogenase (EC 1.1.1.23). Genes: hisD (AU14_12395, W5YJS1)
  L-histidinol + 2 NAD(+) + H2O = L-histidine + 2 NADH + 3 H(+) [RHEA:20641]
